Other glycan degradation - Cellulomonas wangsupingiae
KEGG pathway cwn00511
Organism: Cellulomonas wangsupingiae (Prokaryotes > Bacteria > Actinomycetota > Cellulomonas)
Genes are placed on KEGG's reference pathway by orthology. The organism may not use every step.
Class: Metabolism > Glycan biosynthesis and metabolism

## Genes
  NP075_04375: beta-N-acetylhexosaminidase [K12373; EC 3.2.1.52]
  NP075_05605: glycoside hydrolase family 2 protein [K01192; EC 3.2.1.25]
  NP075_15770: glycoside hydrolase family 95 protein [K15923; EC 3.2.1.51]
